Organism: Wenjunlia vitaminophila. Proteins placed by automatic annotation (unreviewed entries).

Sub-pathway: L-serine from 3-phospho-D-glycerate
Step 1 of 3: phosphoglycerate dehydrogenase (EC 1.1.1.95); 2-oxoglutarate reductase (EC 1.1.1.399). Genes: AQ490_20475 (A0A0T6LTE3)
  (2R)-3-phosphoglycerate + NAD(+) = 3-phosphooxypyruvate + NADH + H(+) [RHEA:12641]
  (R)-2-hydroxyglutarate + NAD(+) = 2-oxoglutarate + NADH + H(+) [RHEA:49612]
Step 2 of 3: phosphoserine transaminase (EC 2.6.1.52). Genes: serC (AQ490_17695, A0A0T6LVF3)
  O-phospho-L-serine + 2-oxoglutarate = 3-phosphooxypyruvate + L-glutamate [RHEA:14329]
  4-(phosphooxy)-L-threonine + 2-oxoglutarate = (R)-3-hydroxy-2-oxo-4-phosphooxybutanoate + L-glutamate [RHEA:16573]
Step 3 of 3: phosphoserine phosphatase (EC 3.1.3.3). Genes: AQ490_03780 (A0A0T6LUE4)
  O-phospho-D-serine + H2O = D-serine + phosphate [RHEA:24873]
  O-phospho-L-serine + H2O = L-serine + phosphate [RHEA:21208]

Pathway: L-serine biosynthesis (amino-acid biosynthesis) in Wenjunlia vitaminophila.
